L-cysteine biosynthesis IX (Trichomonas vaginalis) in Paragemmobacter aquarius
Subsystem of Gemmobacter-aquarius (paromita98/RECONSTRUCTION-OF-GENOME-SCALE-METABOLIC-MODEL), a genome-scale metabolic model of Paragemmobacter aquarius. It holds 3 reactions.

1. O3-acetyl-L-serine:hydrogen-sulfide 2-amino-2-carboxyethyltransferase (rxn00649_c0), EC 2.5.1.47
   O-Acetyl-L-serine + H2S -> Acetate + L-Cysteine  (cytosol)

2. 3-Phosphoserine:2-oxoglutarate aminotransferase (rxn02914_c0), EC 2.6.1.52
   2-Oxoglutarate + phosphoserine <-> L-Glutamate + 3-Phosphonooxypyruvate  (cytosol)

3. O-Phospho-4-hydroxy-L-threonine:2-oxoglutarate aminotransferase (rxn03445_c0), EC 2.6.1.52
   2-Oxoglutarate + 4-(Phosphonooxy)-threonine <-> L-Glutamate + 2-Oxo-3-hydroxy-4-phosphobutanoate  (cytosol)